A KEGG organism pathway
Organism: Acinetobacter lwoffii (Prokaryotes > Bacteria > other Gammaproteobacteria > Acinetobacter)
The steps and any description are KEGG's general ones. This genome's genes are matched to them by orthology.

[Reaction sequence 1]
(1) Phosphoenolpyruvate + D-Erythrose 4-phosphate => 2-Dehydro-3-deoxy-D-arabino-heptonate 7-phosphate. Phosphoenolpyruvate + D-Erythrose 4-phosphate + H2O <=> 2-Dehydro-3-deoxy-D-arabino-heptonate 7-phosphate + Orthophosphate (R01826, EC 2.5.1.54). Catalysed by 3-deoxy-7-phosphoheptulonate synthase: FOB21_02090, FOB21_02220.
(2) 2-Dehydro-3-deoxy-D-arabino-heptonate 7-phosphate => 3-Dehydroquinate. 2-Dehydro-3-deoxy-D-arabino-heptonate 7-phosphate <=> 3-Dehydroquinate + Orthophosphate (R03083, EC 4.2.3.4). Catalysed by 3-dehydroquinate synthase: aroB (FOB21_08050).
(3) 3-Dehydroquinate <=> 3-Dehydroshikimate. 3-Dehydroquinate <=> 3-Dehydroshikimate + H2O (R03084, EC 4.2.1.10). Catalysed by 3-dehydroquinate dehydratase II: aroQ (FOB21_01195).
(4) 3-Dehydroshikimate <=> Shikimate. Shikimate + NADP+ <=> 3-Dehydroshikimate + NADPH + H+ (R02413, EC 1.1.1.25). Catalysed by shikimate dehydrogenase: aroE (FOB21_07705).
(5) Shikimate => Shikimate 3-phosphate. ATP + Shikimate <=> ADP + Shikimate 3-phosphate (R02412, EC 2.7.1.71). Catalysed by shikimate kinase: aroK (FOB21_08055).
(6) Shikimate 3-phosphate <=> 5-O-(1-Carboxyvinyl)-3-phosphoshikimate. Phosphoenolpyruvate + Shikimate 3-phosphate <=> Orthophosphate + 5-O-(1-Carboxyvinyl)-3-phosphoshikimate (R03460, EC 2.5.1.19). Catalysed by cyclohexadieny/prephenate dehydrogenase / 3-phosphoshikimate 1-carboxyvinyltransferase: FOB21_04055.
(7) 5-O-(1-Carboxyvinyl)-3-phosphoshikimate => Chorismate. 5-O-(1-Carboxyvinyl)-3-phosphoshikimate <=> Chorismate + Orthophosphate (R01714, EC 4.2.3.5). Catalysed by chorismate synthase: aroC (FOB21_02255).

[Reaction sequence 2]
(1) Chorismate => Anthranilate. Chorismate + Ammonia <=> Anthranilate + Pyruvate + H2O (R00985, EC 4.1.3.27). Catalysed by anthranilate synthase component I: FOB21_11235; anthranilate synthase component II: FOB21_15005. Alternatively: Chorismate + L-Glutamine <=> Anthranilate + Pyruvate + L-Glutamate (R00986, EC 4.1.3.27). Catalysed by anthranilate synthase component I: FOB21_11235; anthranilate synthase component II: FOB21_15005.
(2) Anthranilate <=> N-(5-Phospho-D-ribosyl)anthranilate. N-(5-Phospho-D-ribosyl)anthranilate + Diphosphate <=> Anthranilate + 5-Phospho-alpha-D-ribose 1-diphosphate (R01073, EC 2.4.2.18). Catalysed by anthranilate phosphoribosyltransferase: trpD (FOB21_15000).
(3) N-(5-Phospho-D-ribosyl)anthranilate <=> 1-(2-Carboxyphenylamino)-1-deoxy-D-ribulose 5-phosphate (R03509, EC 5.3.1.24). Catalysed by phosphoribosylanthranilate isomerase: FOB21_12645.
(4) 1-(2-Carboxyphenylamino)-1-deoxy-D-ribulose 5-phosphate <=> Indoleglycerol phosphate. 1-(2-Carboxyphenylamino)-1-deoxy-D-ribulose 5-phosphate <=> Indoleglycerol phosphate + CO2 + H2O (R03508, EC 4.1.1.48). Catalysed by indole-3-glycerol phosphate synthase: trpC (FOB21_14995).
(5) Indoleglycerol phosphate <=> L-Tryptophan. L-Serine + Indoleglycerol phosphate <=> L-Tryptophan + D-Glyceraldehyde 3-phosphate + H2O (R02722, EC 4.2.1.20). Catalysed by tryptophan synthase alpha chain: FOB21_06845; tryptophan synthase beta chain: trpB (FOB21_12650), trpB (FOB21_02380).

[Reaction sequence 3 (genes listed for only part of it)]
(1) Chorismate <=> Prephenate (R01715, EC 5.4.99.5). Catalysed by chorismate mutase / prephenate dehydratase: pheA (FOB21_04065).
(2) Prephenate => L-Arogenate. Reaction R01731. No gene is listed for this step.
(3) L-Arogenate => L-Tyrosine. L-Arogenate + NAD+ <=> L-Tyrosine + CO2 + NADH + H+ (R00732, EC 1.3.1.43). Catalysed by cyclohexadieny/prephenate dehydrogenase / 3-phosphoshikimate 1-carboxyvinyltransferase: FOB21_04055.

[Further reactions]
* Prephenate => Phenylpyruvate. Prephenate <=> Phenylpyruvate + H2O + CO2 (R01373, EC 4.2.1.51). Catalysed by chorismate mutase / prephenate dehydratase: pheA.
* Phenylpyruvate <=> L-Phenylalanine. L-Phenylalanine + 2-Oxoglutarate <=> Phenylpyruvate + L-Glutamate (R00694, EC 2.6.1.1, 2.6.1.9). Catalysed by aspartate aminotransferase: FOB21_04625; histidinol-phosphate aminotransferase: FOB21_04060, FOB21_12890.
* Prephenate <=> 3-(4-Hydroxyphenyl)pyruvate. Prephenate + NAD+ <=> 3-(4-Hydroxyphenyl)pyruvate + CO2 + NADH + H+ (R01728, EC 1.3.1.12). Catalysed by cyclohexadieny/prephenate dehydrogenase / 3-phosphoshikimate 1-carboxyvinyltransferase: FOB21_04055.
* 3-(4-Hydroxyphenyl)pyruvate <=> L-Tyrosine. L-Tyrosine + 2-Oxoglutarate <=> 3-(4-Hydroxyphenyl)pyruvate + L-Glutamate (R00734, EC 2.6.1.1, 2.6.1.9). Catalysed by aspartate aminotransferase: FOB21_04625; histidinol-phosphate aminotransferase: FOB21_04060, FOB21_12890.
* L-Arogenate => L-Phenylalanine. L-Arogenate <=> L-Phenylalanine + H2O + CO2 (R00691, EC 4.2.1.51). Catalysed by chorismate mutase / prephenate dehydratase: pheA.
* Indoleglycerol phosphate <=> Indole. Indoleglycerol phosphate <=> Indole + D-Glyceraldehyde 3-phosphate (R02340, EC 4.2.1.20). Catalysed by tryptophan synthase alpha chain: FOB21_06845; tryptophan synthase beta chain: trpB.
* Indole => L-Tryptophan. L-Serine + Indole <=> L-Tryptophan + H2O (R00674, EC 4.2.1.20). Catalysed by tryptophan synthase alpha chain: FOB21_06845; tryptophan synthase beta chain: trpB.

Name of this pathway: Phenylalanine, tyrosine and tryptophan biosynthesis - Acinetobacter lwoffii
KEGG pathway alw00400
Class: Metabolism > Amino acid metabolism

[Modules complete in this genome]
* Shikimate pathway, phosphoenolpyruvate + erythrose-4P => chorismate (M00022)
* Tryptophan biosynthesis, chorismate => tryptophan (M00023)
